L-lysine biosynthesis via DAP pathway in Ancrocorticia populi

Class: Amino-acid biosynthesis. Proteins placed by automatic annotation (unreviewed entries).

Sub-pathway: (S)-tetrahydrodipicolinate from L-aspartate
Step 1 of 4: aspartate kinase (EC 2.7.2.4). Genes: DD236_01760 (A0A2V1K8R2)
  L-aspartate + ATP = 4-phospho-L-aspartate + ADP [RHEA:23776]
Step 2 of 4: aspartate-semialdehyde dehydrogenase (EC 1.2.1.11). Genes: asd (DD236_01765, A0A2V1K7R2)
  L-aspartate 4-semialdehyde + phosphate + NADP(+) = 4-phospho-L-aspartate + NADPH + H(+) [RHEA:24284]
Step 3 of 4: 4-hydroxy-tetrahydrodipicolinate synthase (EC 4.3.3.7). Genes: dapA (DD236_10110, A0A2V1K9Z9)
  L-aspartate 4-semialdehyde + pyruvate = (2S,4S)-4-hydroxy-2,3,4,5-tetrahydrodipicolinate + H2O + H(+) [RHEA:34171]
Step 4 of 4: 4-hydroxy-tetrahydrodipicolinate reductase (EC 1.17.1.8). Genes: dapB (DD236_10025, A0A2V1K8G7)
  (S)-2,3,4,5-tetrahydrodipicolinate + NADP(+) + H2O = (2S,4S)-4-hydroxy-2,3,4,5-tetrahydrodipicolinate + NADPH + H(+) [RHEA:35331]
  (S)-2,3,4,5-tetrahydrodipicolinate + NAD(+) + H2O = (2S,4S)-4-hydroxy-2,3,4,5-tetrahydrodipicolinate + NADH + H(+) [RHEA:35323]

Sub-pathway: DL-2,6-diaminopimelate from (S)-tetrahydrodipicolinate
Step 1 of 1: diaminopimelate dehydrogenase (EC 1.4.1.16). Genes: DD236_00810 (A0A2V1K9L0)
  meso-2,6-diaminopimelate + NADP(+) + H2O = (S)-2-amino-6-oxoheptanedioate + NH4(+) + NADPH + H(+) [RHEA:13561]

Sub-pathway: LL-2,6-diaminopimelate from (S)-tetrahydrodipicolinate (succinylase route)
Step 1 of 3: 2,3,4,5-tetrahydropyridine-2,6-dicarboxylate N-succinyltransferase (EC 2.3.1.117). Genes: dapD (DD236_03195, A0A2V1K7I0)
  (S)-2,3,4,5-tetrahydrodipicolinate + succinyl-CoA + H2O = (S)-2-succinylamino-6-oxoheptanedioate + CoA [RHEA:17325]

Sub-pathway: DL-2,6-diaminopimelate from LL-2,6-diaminopimelate
Step 1 of 1: diaminopimelate epimerase (EC 5.1.1.7). Genes: dapF (DD236_10180, A0A2V1K6R2)
  (2S,6S)-2,6-diaminopimelate = meso-2,6-diaminopimelate [RHEA:15393]

Sub-pathway: L-lysine from DL-2,6-diaminopimelate
Step 1 of 1: diaminopimelate decarboxylase (EC 4.1.1.20). Genes: lysA (DD236_11670, A0A2V1K3Y4)
  meso-2,6-diaminopimelate + H(+) = L-lysine + CO2 [RHEA:15101]
